Organism: Chloroceryle aenea. Proteins placed by automatic annotation (unreviewed entries).

Member. Genes: Inpp4b (CHLAEN_R13234, A0A7K9UBL7)
  1D-myo-inositol 3,4-bisphosphate + H2O = 1D-myo-inositol 3-phosphate + phosphate [RHEA:43388]
Member. Genes: Inpp4a (CHLAEN_R11932, A0A7K9TT65)
  1D-myo-inositol 1,3,4-trisphosphate + H2O = 1D-myo-inositol 1,3-bisphosphate + phosphate [RHEA:43392]
  1D-myo-inositol 3,4-bisphosphate + H2O = 1D-myo-inositol 3-phosphate + phosphate [RHEA:43388]

Pathway: phosphatidylinositol signaling pathway (signal transduction) in Chloroceryle aenea.
